DNA replication in Babjeviella inositovora NRRL Y-12698

Class: Genetic information processing. Proteins placed by automatic annotation (unreviewed entries).

Member: ribonucleoside-diphosphate reductase (EC 1.17.4.1). Genes: BABINDRAFT_35068 (A0A1E3QU96), BABINDRAFT_159824 (A0A1E3QV59)
  a 2'-deoxyribonucleoside 5'-diphosphate + [thioredoxin]-disulfide + H2O = a ribonucleoside 5'-diphosphate + [thioredoxin]-dithiol [RHEA:23252]
